EMBL GEMs Prevotella fusca JCM 17724 W1435: Glycine and Serine Metabolism
Organism: Prevotella fusca JCM 17724 W1435
9 reactions and 11 genes.
The model file names no subsystems; reactions are grouped by the subsystem or pathway that their identifiers have in BiGG, VMH, KEGG or MetaCyc, so a group may be only a fragment of its pathway.

- NADP+ + D-Serine <-> 2-Aminomalonate semialdehyde + H+ + NADPH in the cytosol. D-serine dehydrogenase, encoded by WP_025078501.1.
- NADP+ + L-Serine <-> 2-Aminomalonate semialdehyde + H+ + NADPH in the cytosol. L-serine dehydrogenase (EC 1.1.1.276), encoded by WP_025078501.1.
- ATP + (R)-Glycerate -> D-Glycerate 2-phosphate + ADP + H+ in the cytosol. Glycerate kinase (EC 2.7.1.31), encoded by WP_050696004.1.
- 3-Phospho-D-glycerate + NAD+ -> 3-Phosphohydroxypyruvate + H+ + NADH in the cytosol. Phosphoglycerate dehydrogenase (EC 1.1.1.95), encoded by WP_025078179.1.
- 3-Phosphohydroxypyruvate + L-Glutamate -> 2-Oxoglutarate + O-Phospho-L-serine in the cytosol. Phosphoserine transaminase (EC 2.6.1.52), encoded by WP_025078178.1.
- H2O + O-Phospho-L-serine -> Phosphate + L-Serine in the cytosol. Phosphoserine phosphatase (L-serine) (EC 3.1.3.3), encoded by WP_025077893.1 or WP_050696019.1.
- L-Serine + 5,6,7,8-Tetrahydrofolate <-> Glycine + H2O + 5,10-Methylenetetrahydrofolate in the cytosol. Glycine hydroxymethyltransferase, reversible (EC 2.1.2.1), encoded by WP_025078827.1.
- Acetyl-CoA + Glycine <-> L-2-Amino-3-oxobutanoate + CoA in the cytosol. Glycine C-acetyltransferase (EC 2.3.1.37), encoded by WP_025078798.1 or WP_050695897.1 or WP_050696005.1.
- L-Serine -> Ammonium + Pyruvate in the cytosol. L-serine deaminase (EC 4.3.1.19), encoded by WP_050695995.1.

Genes: WP_025078501.1, WP_025078827.1, WP_025078798.1, WP_050695897.1, WP_050696005.1, WP_050696004.1, WP_025078179.1, WP_025078178.1, WP_025077893.1, WP_050696019.1, WP_050695995.1